Organism: Gryllus pennsylvanicus x Gryllus firmus. Proteins placed by automatic annotation (unreviewed entries).

Member: cytochrome-c oxidase (EC 7.1.1.9). Genes: COI (N0BNZ6)
  4 Fe(II)-[cytochrome c] + O2 + 8 H(+)(in) = 4 Fe(III)-[cytochrome c] + 2 H2O + 4 H(+)(out) [RHEA:11436]

Pathway: oxidative phosphorylation (energy metabolism) in Gryllus pennsylvanicus x Gryllus firmus.
